One subsystem of EMBL GEMs Jejuia pallidilutea JCM 19301, a genome-scale metabolic model of Jejuia pallidilutea JCM 19301: 9 reactions and 7 genes.
The model file names no subsystems; reactions are grouped by the subsystem or pathway that their identifiers have in BiGG, VMH, KEGG or MetaCyc, so a group may be only a fragment of its pathway.

1. Glucose dehydrogenase (ubiquinone-8 as acceptor) (periplasm)
   Ubiquinone-8 [cytosol] + D-Glucose [periplasm] + H2O [periplasm] => Ubiquinol-8 [cytosol] + D-Gluconate [periplasm] + H+ [periplasm]
   Genes: WP_052417945.1

2. NADH dehydrogenase (menaquinone-8 & 0 protons)
   H+ + Menaquinone 8 + NADH => Menaquinol 8 + NAD+  (cytosol)
   Genes: WP_042243820.1

3. NADH dehydrogenase (ubiquinone-8 )
   H+ + NADH + Ubiquinone-8 => NAD+ + Ubiquinol-8  (cytosol)
   Genes: WP_042243820.1

4. NADPH Quinone Reductase (Ubiquinone-8)
   H+ + NADPH + Ubiquinone-8 => NADP+ + Ubiquinol-8  (cytosol)
   Genes: WP_042243914.1

5. NADPH Quinone Reductase (Menaquinone-8)
   H+ + Menaquinone 8 + NADPH => Menaquinol 8 + NADP+  (cytosol)
   Genes: WP_042243914.1

6. Thioredoxin reductase (NADPH), EC 1.8.1.9
   H+ + NADPH + Oxidized thioredoxin => NADP+ + Reduced thioredoxin  (cytosol)
   Genes: WP_042241723.1 or WP_042241815.1 or WP_042244475.1 or WP_081956260.1

7. NADH dehydrogenase (demethylmenaquinone-8 & 0 protons)
   2-Demethylmenaquinone 8 + H+ + NADH => 2-Demethylmenaquinol 8 + NAD+  (cytosol)
   Genes: WP_042243820.1

8. Trimethylamine N-oxide reductase (demethylmenaquinol 8)
   2-Demethylmenaquinol 8 [cytosol] + H+ [extracellular space] + Trimethylamine N-oxide [extracellular space] => 2-Demethylmenaquinone 8 [cytosol] + H2O [extracellular space] + Trimethylamine [extracellular space]

9. NADPH Quinone Reductase (2-Demethylmenaquinone-8)
   2-Demethylmenaquinone 8 + H+ + NADPH => 2-Demethylmenaquinol 8 + NADP+  (cytosol)
   Genes: WP_042243914.1

Genes: WP_052417945.1, WP_042243820.1, WP_042243914.1, WP_042241723.1, WP_042241815.1, WP_042244475.1, WP_081956260.1

Subsystem: Oxidative Phosphorylation